Pathway: Riboflavin metabolism - Stereum hirsutum
KEGG pathway shs00740
Organism: Stereum hirsutum (Eukaryotes > Fungi > Basidiomycetes > Agaricomycetes)
Genes are placed on KEGG's reference pathway by orthology. The organism may not use every step.
Class: Metabolism > Metabolism of cofactors and vitamins

Riboflavin biosynthesis, fungi, GTP => riboflavin/FMN/FAD (module M00911, partly present)
Step 1: GTP => 2,5-Diamino-6-(5-phospho-D-ribosylamino)pyrimidin-4(3H)-one. GTP + 4 H2O <=> Formate + 2,5-Diamino-6-(5-phospho-D-ribosylamino)pyrimidin-4(3H)-one + 2 Orthophosphate (R00425, EC 3.5.4.25). Catalysed by GTP cyclohydrolase II: STEHIDRAFT_95968.
Step 2: 2,5-Diamino-6-(5-phospho-D-ribosylamino)pyrimidin-4(3H)-one => 2,5-Diamino-6-(5-phospho-D-ribitylamino)pyrimidin-4(3H)-one. 2,5-Diamino-6-(5-phospho-D-ribosylamino)pyrimidin-4(3H)-one + NADH + H+ <=> 2,5-Diamino-6-(5-phospho-D-ribitylamino)pyrimidin-4(3H)-one + NAD+ (R09375, EC 1.1.1.302). Catalysed by 2,5-diamino-6-(ribosylamino)-4(3H)-pyrimidinone 5'-phosphate reductase: STEHIDRAFT_48151. Alternatively: 2,5-Diamino-6-(5-phospho-D-ribosylamino)pyrimidin-4(3H)-one + NADPH + H+ <=> 2,5-Diamino-6-(5-phospho-D-ribitylamino)pyrimidin-4(3H)-one + NADP+ (R09376, EC 1.1.1.302). Catalysed by 2,5-diamino-6-(ribosylamino)-4(3H)-pyrimidinone 5'-phosphate reductase: STEHIDRAFT_48151.
Step 3: 2,5-Diamino-6-(5-phospho-D-ribitylamino)pyrimidin-4(3H)-one => 5-Amino-6-(5'-phospho-D-ribitylamino)uracil. Reaction R09377. No gene is listed for this step.
Step 4: 5-Amino-6-(5'-phospho-D-ribitylamino)uracil => 5-Amino-6-(1-D-ribitylamino)uracil. Reaction R07280. No gene is listed for this step.
Step 5: New starting compound: D-Ribulose 5-phosphate => L-3,4-Dihydroxybutan-2-one 4-phosphate. D-Ribulose 5-phosphate <=> L-3,4-Dihydroxybutan-2-one 4-phosphate + Formate (R07281, EC 4.1.99.12). Catalysed by 3,4-dihydroxy 2-butanone 4-phosphate synthase: STEHIDRAFT_78886.
Step 6: 5-Amino-6-(1-D-ribitylamino)uracil + L-3,4-Dihydroxybutan-2-one 4-phosphate => 6,7-Dimethyl-8-(D-ribityl)lumazine. 5-Amino-6-(1-D-ribitylamino)uracil + L-3,4-Dihydroxybutan-2-one 4-phosphate <=> 6,7-Dimethyl-8-(D-ribityl)lumazine + 2 H2O + Orthophosphate (R04457, EC 2.5.1.78). Catalysed by 6,7-dimethyl-8-ribityllumazine synthase: STEHIDRAFT_166133.
Step 7: 6,7-Dimethyl-8-(D-ribityl)lumazine => Riboflavin. 2 6,7-Dimethyl-8-(D-ribityl)lumazine <=> Riboflavin + 5-Amino-6-(1-D-ribitylamino)uracil (R00066, EC 2.5.1.9). Catalysed by riboflavin synthase: STEHIDRAFT_123986.
Step 8: Riboflavin => FMN. ATP + Riboflavin <=> ADP + FMN (R00549, EC 2.7.1.26). Catalysed by riboflavin kinase: STEHIDRAFT_95194.
Step 9: FMN => FAD. ATP + FMN <=> Diphosphate + FAD (R00161, EC 2.7.7.2). Catalysed by FAD synthetase: STEHIDRAFT_121097.

Further reactions
FMN => Riboflavin. FMN + H2O <=> Riboflavin + Orthophosphate (R00548, EC 3.1.3.2). Catalysed by acid phosphatase: STEHIDRAFT_153579, STEHIDRAFT_169330, STEHIDRAFT_65441; low molecular weight phosphotyrosine protein phosphatase: STEHIDRAFT_117231; lysosomal acid phosphatase: STEHIDRAFT_86958.
Dimethylallyl diphosphate => Dimethylallyl phosphate. Dimethylallyl diphosphate + H2O <=> Dimethylallyl phosphate + Orthophosphate (R12896, EC 3.6.1.-). Catalysed by ADP-ribose diphosphatase: STEHIDRAFT_67475.
